EMBL GEMs Dactylococcopsis salina PCC 8305: Methylglyoxal Metabolism
Organism: Dactylococcopsis salina PCC 8305
4 reactions and 4 genes.
The model file names no subsystems; reactions are grouped by the subsystem or pathway that their identifiers have in BiGG, VMH, KEGG or MetaCyc, so a group may be only a fragment of its pathway.

reaction | equation | compartment | EC | gene rule | PMID
MGSA: Methylglyoxal synthase | Dihydroxyacetone phosphate → Methylglyoxal + Phosphate | cytosol | 4.2.3.3 | WP_015229256.1 (can also be spontaneous) | -
ALR2: Aldose reductase (methylglyoxal) | H+ + Methylglyoxal + NADPH → Acetol + NADP+ | cytosol | 1.1.1.- | WP_015228399.1 | -
LGTHL: Lactoylglutathione lyase | Reduced glutathione + Methylglyoxal → (R)-S-Lactoylglutathione | cytosol | 4.4.1.5 | WP_015229513.1 | -
GLYOX: Hydroxyacylglutathione hydrolase | H2O + (R)-S-Lactoylglutathione → Reduced glutathione + H+ + D-Lactate | cytosol | 3.1.2.6 | WP_015228312.1 | -

Genes: WP_015228399.1, WP_015228312.1, WP_015229513.1, WP_015229256.1